Iron-sulfur cluster biosynthesis in Oidiodendron maius Zn

Class: Cofactor biosynthesis. Proteins placed by automatic annotation (unreviewed entries).

Other members. Genes: OIDMADRAFT_112842 (A0A0C3DWP0)
